A KEGG organism pathway
Organism: Rickettsia endosymbiont of Cimex lectularius (Prokaryotes > Bacteria > Alphaproteobacteria > Rickettsia)
The steps and any description are KEGG's general ones. This genome's genes are matched to them by orthology.

## Genes
LF884_07730: cysteine desulfurase [K04487; EC 2.8.1.7]
LF884_07735: IscS subfamily cysteine desulfurase [K04487; EC 2.8.1.7]
mnmA (LF884_01095): (GenBank) tRNA 2-thiouridine(34) synthase MnmA [K00566; EC 2.8.1.13]

This pathway is Sulfur relay system - Rickettsia endosymbiont of Cimex lectularius.
KEGG pathway rex04122
Class: Genetic Information Processing > Folding, sorting and degradation
